Pathway: Carbon fixation pathways in prokaryotes - Peptoniphilus harei
KEGG pathway phar00720
Organism: Peptoniphilus harei (Prokaryotes > Bacteria > other Bacillota > Peptoniphilus)
Genes are placed on KEGG's reference pathway by orthology. The organism may not use every step.
Class: Metabolism > Energy metabolism

## Phosphate acetyltransferase-acetate kinase pathway, acetyl-CoA => acetate (module M00579, complete in this genome)
1) Acetyl-CoA <=> Acetyl phosphate. Acetyl-CoA + Orthophosphate <=> CoA + Acetyl phosphate (R00230, EC 2.3.1.8). Catalysed by phosphate acetyltransferase: pta (NCTC13077_00094).
2) Acetyl phosphate <=> Acetate. ATP + Acetate <=> ADP + Acetyl phosphate (R00315, EC 2.7.2.1). Catalysed by acetate kinase: ackA (NCTC13077_01001).

## Further reactions
* Acetoacetyl-CoA => Acetyl-CoA. 2 Acetyl-CoA <=> CoA + Acetoacetyl-CoA (R00238, EC 2.3.1.9). Catalysed by acetyl-CoA C-acetyltransferase: thlA (NCTC13077_00445).
* Acetyl-CoA => Pyruvate. 2 Reduced ferredoxin + Acetyl-CoA + CO2 + 2 H+ <=> 2 Oxidized ferredoxin + Pyruvate + CoA (R01196, EC 1.2.7.1). Catalysed by pyruvate-ferredoxin/flavodoxin oxidoreductase: porA (NCTC13077_00701).
* Acetyl-CoA => Pyruvate. Pyruvate + CoA + Oxidized flavodoxin <=> Acetyl-CoA + CO2 + Reduced flavodoxin (R10866, EC 1.2.8.1). Catalysed by pyruvate-ferredoxin/flavodoxin oxidoreductase: porA.
* Pyruvate => Phosphoenolpyruvate. ATP + Pyruvate + H2O <=> AMP + Phosphoenolpyruvate + Orthophosphate (R00199, EC 2.7.9.2). Catalysed by pyruvate, water dikinase: ppsA (NCTC13077_00902).
* Pyruvate => Oxaloacetate. ATP + Pyruvate + HCO3- <=> ADP + Orthophosphate + Oxaloacetate (R00344, EC 6.4.1.1). Catalysed by pyruvate carboxylase: cfiB (NCTC13077_00235).
* Formate + Tetrahydrofolate => 10-Formyltetrahydrofolate. Tetrahydrofolate + Formate + ATP <=> ADP + Orthophosphate + 10-Formyltetrahydrofolate (R00943, EC 6.3.4.3). Catalysed by formate--tetrahydrofolate ligase: fhs (NCTC13077_00303).
* 10-Formyltetrahydrofolate => 5,10-Methenyltetrahydrofolate. 5,10-Methenyltetrahydrofolate + H2O <=> 10-Formyltetrahydrofolate + H+ (R01655, EC 3.5.4.9). Catalysed by methylenetetrahydrofolate dehydrogenase (NADP+) / methenyltetrahydrofolate cyclohydrolase: folD (NCTC13077_01549); methenyltetrahydrofolate cyclohydrolase: fchA (NCTC13077_00304).
* 5,10-Methenyltetrahydrofolate => 5,10-Methylenetetrahydrofolate. 5,10-Methylenetetrahydrofolate + NADP+ <=> 5,10-Methenyltetrahydrofolate + NADPH (R01220, EC 1.5.1.5). Catalysed by methylenetetrahydrofolate dehydrogenase (NADP+) / methenyltetrahydrofolate cyclohydrolase: folD.

## Modules complete in this genome
* Phosphate acetyltransferase-acetate kinase pathway, acetyl-CoA => acetate (M00579)
